MapMan bin: hormone metabolism > brassinosteroid > synthesis-degradation
Species: Eucalyptus grandis
Database: MapMan bin assignment (MapMan 3, Phytozome 201)
Identifier: 17.3.1.1006
Parent bin: hormone metabolism > brassinosteroid > synthesis-degradation

Genes assigned to this bin (1):
- castasterone
